Valine, leucine and isoleucine degradation in unclassified Butyricimonas (metagenomic species pangenome msp_1340)
Subsystem of Gut microbiome atlas model msp_1340, a genome-scale metabolic model of unclassified Butyricimonas (metagenomic species pangenome msp_1340). It holds 18 reactions.
The model file names no subsystems; reactions are grouped by the subsystem or pathway that their identifiers have in BiGG, VMH, KEGG or MetaCyc, so a group may be only a fragment of its pathway.

1. (R)-2-Methyl-3-oxopropanoyl-CoA CoA-carbonylmutase (rxn00602), EC 5.4.99.2
   L-methylmalonyl-CoA <-> Succinyl-CoA  (cytosol)

2. L-Leucine:2-oxoglutarate aminotransferase (rxn00806), EC 2.6.1.42, 2.6.1.6, 2.6.1.67
   2-Oxoglutarate + L-Leucine <-> L-Glutamate + 4MOP  (cytosol)

3. L-Valine:2-oxoglutarate aminotransferase (rxn00903), EC 2.6.1.42, 2.6.1.6
   2-Oxoglutarate + L-Valine <-> L-Glutamate + 3-Methyl-2-oxobutanoate  (cytosol)

4. L-Isoleucine:2-oxoglutarate aminotransferase (rxn01575), EC 2.6.1.42
   2-Oxoglutarate + L-Isoleucine <-> L-Glutamate + 3MOP  (cytosol)

5. rxn07434, EC 1.2.4.4
   TPP + H+ + 3MOP -> CO2 + 2-Methyl-1-hydroxybutyl-TPP  (cytosol)

6. rxn07435, EC 1.2.4.4
   Lipoamide + 2-Methyl-1-hydroxybutyl-TPP -> TPP + S-(2-Methylbutanoyl)-dihydrolipoamide-E  (cytosol)

7. rxn07430, EC 1.2.4.4
   TPP + H+ + 3-Methyl-2-oxobutanoate -> CO2 + 2-Methyl-1-hydroxypropyl-TPP  (cytosol)

8. rxn07431, EC 1.2.4.4
   Lipoamide + 2-Methyl-1-hydroxypropyl-TPP -> TPP + S-(2-Methylpropionyl)-dihydrolipoamide  (cytosol)

9. rxn07432, EC 1.2.4.4
   TPP + H+ + 4MOP -> CO2 + 3-Methyl-1-hydroxybutyl-TPP  (cytosol)

10. rxn07433, EC 1.2.4.4
   Lipoamide + 3-Methyl-1-hydroxybutyl-TPP -> TPP + S-(3-Methylbutanoyl)-dihydrolipoamide-E  (cytosol)

11. 3-methylbutanoyl-CoA:enzyme N6-(dihydrolipoyl)lysine (rxn06586), EC 2.3.1.168
   Dihydrolipoamide + Isovaleryl-CoA <-> CoA + S-(3-Methylbutanoyl)-dihydrolipoamide-E  (cytosol)

12. 2-methylpropanoyl-CoA:enzyme N6-(dihydrolipoyl)lysine (rxn01925), EC 2.3.1.168
   Dihydrolipoamide + Isobutyryl-CoA <-> CoA + S-(2-Methylpropionyl)-dihydrolipoamide  (cytosol)

13. (S)-2-methylbutanoyl-CoA:enzyme N6-(dihydrolipoyl)lysine (rxn06335), EC 2.3.1.168
   Dihydrolipoamide + 2-Methylbutyryl-CoA <-> CoA + S-(2-Methylbutanoyl)-dihydrolipoamide-E  (cytosol)

14. Propanoyl-CoA:carbon-dioxide ligase (ADP-forming) (rxn01355), EC 6.4.1.3
   ATP + Propionyl-CoA + H2CO3 -> ADP + Phosphate + H+ + D-methylmalonyl-CoA  (cytosol)

15. (R)-2-Methyl-3-oxopropanoyl-CoA 2-epimerase (rxn01996), EC 5.1.99.1
   L-methylmalonyl-CoA <-> D-methylmalonyl-CoA  (cytosol)

16. (S)-Methylmalonate semialdehyde:NAD+ oxidoreductase (rxn02729), EC 1.2.1.3
   H2O + NAD + 3-Oxo-2-methylpropanoate -> NADH + 2 H+ + Methylmalonate  (cytosol)

17. 3-Methylbutanoyl-CoA:(acceptor) 2,3-oxidoreductase (rxn02866), EC 1.3.99.3, 1.3.99.10
   FADH2 + Dimethylacryloyl-CoA -> FAD + Isovaleryl-CoA  (cytosol)

18. 3-Methylcrotonoyl-CoA:carbon-dioxide ligase (ADP-forming) (rxn02889), EC 6.4.1.4
   ATP + H2CO3 + Dimethylacryloyl-CoA <-> ADP + Phosphate + H+ + 3-Methylglutaconyl-CoA  (cytosol)